Organism: Blautia obeum. Proteins placed by automatic annotation (unreviewed entries).

Sub-pathway: L-asparagine from L-aspartate (ammonia route)
Step 1 of 1: aspartate--ammonia ligase (EC 6.3.1.1). Genes: asnA (ROSSTS7063_01446, A0A174KTW1)
  L-aspartate + NH4(+) + ATP = L-asparagine + AMP + diphosphate + H(+) [RHEA:11372]

Pathway: L-asparagine biosynthesis (amino-acid biosynthesis) in Blautia obeum.
